Nitrate reduction (assimilation) in Verruconis gallopava

Class: Nitrogen metabolism. Proteins placed by automatic annotation (unreviewed entries).

Member: nitrite reductase [NAD(P)H] (EC 1.7.1.4); nitrite reductase (NADH) (EC 1.7.1.15). Genes: PV09_00867 (A0A0D2AR31)
  NH4(+) + 3 NAD(+) + 2 H2O = nitrite + 3 NADH + 5 H(+) [RHEA:24628]
  NH4(+) + 3 NADP(+) + 2 H2O = nitrite + 3 NADPH + 5 H(+) [RHEA:24632]
